Organism: Octadecabacter arcticus 238. Proteins placed by automatic annotation (unreviewed entries).

Member: anhydro-N-acetylmuramic acid kinase (EC 2.7.1.170). Genes: anmK (OA238_c22230, M9RPE8)
  1,6-anhydro-N-acetyl-beta-muramate + ATP + H2O = N-acetyl-D-muramate 6-phosphate + ADP + H(+) [RHEA:24952]

Pathway: peptidoglycan recycling (cell wall biogenesis) in Octadecabacter arcticus 238.
